Pathway: Glycolysis / Gluconeogenesis - Bartonella kosoy
KEGG pathway bky00010
Organism: Bartonella kosoy (Prokaryotes > Bacteria > Alphaproteobacteria > Bartonella)
The steps and any description are KEGG's general ones. This genome's genes are matched to them by orthology.
Class: Metabolism > Carbohydrate metabolism

Glycolysis is the process of converting glucose into pyruvate and generating small amounts of ATP (energy) and NADH (reducing power). It is a central pathway that produces important precursor metabolites: six-carbon compounds of glucose-6P and fructose-6P and three-carbon compounds of glycerone-P, glyceraldehyde-3P, glycerate-3P, phosphoenolpyruvate, and pyruvate. Acetyl-CoA, another important precursor metabolite, is produced by oxidative decarboxylation of pyruvate. When the enzyme genes of this pathway are examined in completely sequenced genomes, the reaction steps of three-carbon compounds from glycerone-P to pyruvate form a conserved core module, which is found in almost all organisms and which sometimes contains operon structures in bacterial genomes. Gluconeogenesis is a synthesis pathway of glucose from noncarbohydrate precursors. It is essentially a reversal of glycolysis with minor variations of alternative paths.

## Glycolysis, core module involving three-carbon compounds (module M00002, complete in this genome)
1. Glycerone phosphate <=> D-Glyceraldehyde 3-phosphate. D-Glyceraldehyde 3-phosphate <=> Glycerone phosphate (R01015, EC 5.3.1.1). Catalysed by triosephosphate isomerase (TIM): D1093_05755.
2. D-Glyceraldehyde 3-phosphate <=> 3-Phospho-D-glyceroyl phosphate. D-Glyceraldehyde 3-phosphate + Orthophosphate + NAD+ <=> 3-Phospho-D-glyceroyl phosphate + NADH + H+ (R01061, EC 1.2.1.12). Catalysed by glyceraldehyde 3-phosphate dehydrogenase (phosphorylating): gap (D1093_00440).
3. 3-Phospho-D-glyceroyl phosphate <=> 3-Phospho-D-glycerate. ATP + 3-Phospho-D-glycerate <=> ADP + 3-Phospho-D-glyceroyl phosphate (R01512, EC 2.7.2.3). Catalysed by phosphoglycerate kinase: D1093_00435.
4. 3-Phospho-D-glycerate <=> 2-Phospho-D-glycerate. 2-Phospho-D-glycerate <=> 3-Phospho-D-glycerate (R01518, EC 5.4.2.11). Catalysed by 2,3-bisphosphoglycerate-dependent phosphoglycerate mutase: D1093_08295.
5. 2-Phospho-D-glycerate <=> Phosphoenolpyruvate. 2-Phospho-D-glycerate <=> Phosphoenolpyruvate + H2O (R00658, EC 4.2.1.11). Catalysed by enolase 1/2/3: D1093_05775.
6. Phosphoenolpyruvate => Pyruvate. ATP + Pyruvate <=> ADP + Phosphoenolpyruvate (R00200, EC 2.7.1.40). Catalysed by pyruvate kinase: pyk (D1093_00475).

## Pyruvate oxidation, pyruvate => acetyl-CoA (module M00307, complete in this genome)
1. Pyruvate + Thiamin diphosphate => 2-(alpha-Hydroxyethyl)thiamine diphosphate. Pyruvate + Thiamin diphosphate <=> 2-(alpha-Hydroxyethyl)thiamine diphosphate + CO2 (R00014, EC 1.2.4.1). Catalysed by pyruvate dehydrogenase E1 component subunit alpha: pdhA (D1093_05800); pyruvate dehydrogenase E1 component subunit beta: D1093_05805.
2. 2-(alpha-Hydroxyethyl)thiamine diphosphate + Enzyme N6-(lipoyl)lysine <=> [Dihydrolipoyllysine-residue acetyltransferase] S-acetyldihydrolipoyllysine + Thiamin diphosphate (R03270, EC 1.2.4.1). Catalysed by pyruvate dehydrogenase E1 component subunit alpha: pdhA; pyruvate dehydrogenase E1 component subunit beta: D1093_05805.
3. [Dihydrolipoyllysine-residue acetyltransferase] S-acetyldihydrolipoyllysine <=> Acetyl-CoA + Enzyme N6-(dihydrolipoyl)lysine. Acetyl-CoA + Enzyme N6-(dihydrolipoyl)lysine <=> CoA + [Dihydrolipoyllysine-residue acetyltransferase] S-acetyldihydrolipoyllysine (R02569, EC 2.3.1.12). Catalysed by pyruvate dehydrogenase E2 component (dihydrolipoyllysine-residue acetyltransferase): D1093_05810.
* Alternative to steps 1-3: Pyruvate => Acetyl-CoA. Pyruvate + CoA + NAD+ <=> Acetyl-CoA + CO2 + NADH + H+ (R00209, EC 1.2.1.104). Catalysed by pyruvate dehydrogenase E1 component subunit alpha: pdhA; pyruvate dehydrogenase E1 component subunit beta: D1093_05805; dihydrolipoyl dehydrogenase: D1093_01255, lpdA (D1093_05815); pyruvate dehydrogenase E2 component (dihydrolipoyllysine-residue acetyltransferase): D1093_05810.
4. Enzyme N6-(dihydrolipoyl)lysine <=> Enzyme N6-(lipoyl)lysine. Enzyme N6-(dihydrolipoyl)lysine + NAD+ <=> Enzyme N6-(lipoyl)lysine + NADH + H+ (R07618, EC 1.8.1.4). Catalysed by dihydrolipoyl dehydrogenase: D1093_01255, lpdA.

## Glycolysis (Embden-Meyerhof pathway), glucose => pyruvate (module M00001, partly present)
1. alpha-D-Glucose => alpha-D-Glucose 6-phosphate. Reaction R01786 or R02189 or R09085. No gene is listed for this step.
2. alpha-D-Glucose 6-phosphate <=> D-Fructose 6-phosphate (R13199, EC 5.3.1.9). Catalysed by glucose-6-phosphate isomerase: D1093_02000.
3. D-Fructose 6-phosphate => D-Fructose 1,6-bisphosphate. Reaction R00756 or R05805. No gene is listed for this step.
4. D-Fructose 1,6-bisphosphate <=> Glycerone phosphate + D-Glyceraldehyde 3-phosphate (R01068, EC 4.1.2.13). Catalysed by fructose-bisphosphate aldolase, class I: D1093_00430.
5. Glycerone phosphate <=> D-Glyceraldehyde 3-phosphate. Reaction R01015 (D1093_05755), as in step 1 of module M00002.
6. D-Glyceraldehyde 3-phosphate <=> 3-Phospho-D-glyceroyl phosphate. Reaction R01061 (gap), as in step 2 of module M00002.
7. 3-Phospho-D-glyceroyl phosphate <=> 3-Phospho-D-glycerate. Reaction R01512 (D1093_00435), as in step 3 of module M00002.
8. 3-Phospho-D-glycerate <=> 2-Phospho-D-glycerate. Reaction R01518 (D1093_08295), as in step 4 of module M00002.
9. 2-Phospho-D-glycerate <=> Phosphoenolpyruvate. Reaction R00658 (D1093_05775), as in step 5 of module M00002.
10. Phosphoenolpyruvate => Pyruvate. Reaction R00200 (pyk), as in step 6 of module M00002.

## Further reactions
* D-Fructose 1,6-bisphosphate => D-Fructose 6-phosphate. D-Fructose 1,6-bisphosphate + H2O <=> D-Fructose 6-phosphate + Orthophosphate (R00762, EC 3.1.3.11). Catalysed by fructose-1,6-bisphosphatase II / sedoheptulose-1,7-bisphosphatase: glpX (D1093_03975).
* alpha-D-Glucose 6-phosphate <=> beta-D-Glucose 6-phosphate (R02739, EC 5.3.1.9). Catalysed by glucose-6-phosphate isomerase: D1093_02000.
* alpha-D-Glucose 6-phosphate <=> beta-D-Fructose 6-phosphate (R02740, EC 5.3.1.9). Catalysed by glucose-6-phosphate isomerase: D1093_02000.
* Pyruvate <=> Phosphoenolpyruvate. ATP + Pyruvate + Orthophosphate <=> AMP + Phosphoenolpyruvate + Diphosphate (R00206, EC 2.7.9.1). Catalysed by pyruvate, orthophosphate dikinase: D1093_04985.
* Acetate => Acetyl-CoA. ATP + Acetate + CoA <=> AMP + Diphosphate + Acetyl-CoA (R00235, EC 6.2.1.1). Catalysed by acetyl-CoA synthetase: acs (D1093_00655).
* Acetaldehyde <=> Acetate. Acetaldehyde + NAD+ + H2O <=> Acetate + NADH + H+ (R00710, EC 1.2.1.3). Catalysed by aldehyde dehydrogenase (NAD+): D1093_04510.
* D-Glucose 1-phosphate <=> alpha-D-Glucose 6-phosphate (R00959, EC 5.4.2.2). Catalysed by phosphoglucomutase: D1093_08995.

## Compounds on the reference map, across all species
Pyruvate; Acetyl-CoA; D-Glucose; Acetate; Oxaloacetate; Thiamin diphosphate; Phosphoenolpyruvate; Acetaldehyde; D-Fructose 6-phosphate; D-Glucose 1-phosphate; Glycerone phosphate; D-Glyceraldehyde 3-phosphate; (S)-Lactate; 3-Phospho-D-glycerate; beta-D-Glucose; 3-Phospho-D-glyceroyl phosphate; alpha-D-Glucose; D-Fructose 1,6-bisphosphate; Ethanol; 2-Phospho-D-glycerate; alpha-D-Glucose 6-phosphate; 2,3-Bisphospho-D-glycerate; beta-D-Glucose 6-phosphate; Salicin; 2-(alpha-Hydroxyethyl)thiamine diphosphate; Arbutin; Arbutin 6-phosphate; Salicin 6-phosphate; Enzyme N6-(lipoyl)lysine; Enzyme N6-(dihydrolipoyl)lysine; [Dihydrolipoyllysine-residue acetyltransferase] S-acetyldihydrolipoyllysine

## Modules complete in this genome
* Glycolysis, core module involving three-carbon compounds (M00002)
* Pyruvate oxidation, pyruvate => acetyl-CoA (M00307)

## Related pathways
* Citrate cycle (TCA cycle); Pentose phosphate pathway; Starch and sucrose metabolism; Pyruvate metabolism; Propanoate metabolism; Carbon fixation by Calvin cycle
